One subsystem of SRR22360834_bin.10 (ParkinsonLab/Chicken_microbiome), a genome-scale metabolic model of Candidatus Heritagella intestinalis: 4 reactions and 2 genes.

- NAD + L-Lactate ⇌ H+ + Pyruvate + NADH in the cytosol. (S)-Lactate:NAD+ oxidoreductase (EC 1.1.1.27), encoded by k141_4496_537_1442. KEGG R00703; MetaNetX MNXR101040.
- D-Ribulose5-phosphate ⇌ D-Xylulose5-phosphate in the cytosol. D-Ribulose-5-phosphate 3-epimerase (EC 5.1.3.1), encoded by k141_56029_7986_7369. KEGG R01529; MetaNetX MNXR104083.
- NAD + 3-Mercaptolactate ⇌ H+ + NADH + Mercaptopyruvate in the cytosol. 3-Mercaptolactate:NAD+ oxidoreductase (EC 1.1.1.27), encoded by k141_4496_537_1442. KEGG R03104; MetaNetX MNXR107949.
- L-ribulose-5-phosphate ⇌ L-Xylulose 5-phosphate in the cytosol. Ribulose Phosphate 3 Epimerase (EC 5.1.3.1), encoded by k141_56029_7986_7369.

Genes: k141_4496_537_1442, k141_56029_7986_7369

Subsystem: Bifidobacterium shunt